Traes_6DS_2B2F9C290 targets (part 13 of 14)
Triticum aestivum, PlantRegMap

Genes with the motif in their promoter, continued:
Traes_6DL_1213896DC, Traes_6DL_122F98776, Traes_6DL_126357B0A, Traes_6DL_136DE13FB, Traes_6DL_13E97DD1B, Traes_6DL_1571314A3, Traes_6DL_16279F989, Traes_6DL_164671C3E, Traes_6DL_170385DA9, Traes_6DL_17628DF95, Traes_6DL_17B0784C6, Traes_6DL_187F01785, Traes_6DL_18FD1D21F, Traes_6DL_190FBCEF8, Traes_6DL_191355029, Traes_6DL_1A7505B25, Traes_6DL_1A7783E53, Traes_6DL_1ABE78799, Traes_6DL_1B602AE2C, Traes_6DL_1B9FBE0921, Traes_6DL_1CADA782C, Traes_6DL_1D288651B, Traes_6DL_1D8021930, Traes_6DL_1E2EC87BC, Traes_6DL_1E551E3EB,
Traes_6DL_1EAC290E0, Traes_6DL_1EC4A77EE, Traes_6DL_1F3E2EB62, Traes_6DL_1FD00AF99, Traes_6DL_208CDF1B1, Traes_6DL_20A343A96, Traes_6DL_213635941, Traes_6DL_2136359411, Traes_6DL_2136359412, Traes_6DL_21FCA7C5E, Traes_6DL_22010EC0B, Traes_6DL_242DAAAF0, Traes_6DL_244C908B5, Traes_6DL_24A8AB125, Traes_6DL_24B9E65D8, Traes_6DL_256D92F8A, Traes_6DL_25764DCCF, Traes_6DL_25C0F3FA3, Traes_6DL_261D8EB95, Traes_6DL_262C70465, Traes_6DL_27D4FA76F, Traes_6DL_27F7769ED, Traes_6DL_2807D89841, Traes_6DL_28E5F3418, Traes_6DL_2918A17AC,
Traes_6DL_2A69F7528, Traes_6DL_2A8470A5D, Traes_6DL_2AD1249D8, Traes_6DL_2B9EB1505, Traes_6DL_2C6C1C323, Traes_6DL_2D00077AB, Traes_6DL_2D577F980, Traes_6DL_2DA784B93, Traes_6DL_2E798DCCC, Traes_6DL_2EC28BCDA, Traes_6DL_3019F176A, Traes_6DL_3070121FB, Traes_6DL_31114E7B8, Traes_6DL_31C0EE45D, Traes_6DL_31C0EE45D1, Traes_6DL_3331558BA, Traes_6DL_3331558BA1, Traes_6DL_33A830CD1, Traes_6DL_33CEA818C, Traes_6DL_33D6C65AB, Traes_6DL_35EB0EB62, Traes_6DL_36006E6FD, Traes_6DL_365810E65, Traes_6DL_36647E54A, Traes_6DL_368E5ECD5,
Traes_6DL_36ED21699, Traes_6DL_377580D50, Traes_6DL_37C85BEEF, Traes_6DL_38AED0F7D, Traes_6DL_390A74340, Traes_6DL_39639A11F, Traes_6DL_3AE251888, Traes_6DL_3AE745E40, Traes_6DL_3B2EE54E4, Traes_6DL_3BF4523A7, Traes_6DL_3C0C05516, Traes_6DL_3C24839E6, Traes_6DL_3C708FE861, Traes_6DL_3CACA0BAE, Traes_6DL_3D072DB07, Traes_6DL_3D13CCFA6, Traes_6DL_3DDE4977B, Traes_6DL_3F7FAE7F9, Traes_6DL_3FB1763D4, Traes_6DL_3FDD299D1, Traes_6DL_416FF03E2, Traes_6DL_41E77A3BA, Traes_6DL_427E15814, Traes_6DL_42A839B66, Traes_6DL_436C56DBB,
Traes_6DL_43CF48E38, Traes_6DL_448ED5FE6, Traes_6DL_44BE0AB26, Traes_6DL_452EBA488, Traes_6DL_459FEB335, Traes_6DL_45CF6C854, Traes_6DL_472B97393, Traes_6DL_48BE5BFB6, Traes_6DL_491D1C303, Traes_6DL_492F66EC5, Traes_6DL_4AF1E2B10, Traes_6DL_4B1BCBFD7, Traes_6DL_4B89E8742, Traes_6DL_4BE3D1556, Traes_6DL_4C16D04F8, Traes_6DL_4CD7E2BBE, Traes_6DL_4D72B0FD5, Traes_6DL_4E727207F, Traes_6DL_508A929E4, Traes_6DL_50C15DF89, Traes_6DL_5261C8B0B, Traes_6DL_52726430A1, Traes_6DL_53952652E, Traes_6DL_53A06CDBF, Traes_6DL_53C8D0FAA,
Traes_6DL_544E9B95C, Traes_6DL_552D41920, Traes_6DL_555CC5E1E, Traes_6DL_557D70172, Traes_6DL_55AA44312, Traes_6DL_55E306F22, Traes_6DL_5616EFCDD, Traes_6DL_56442C58D, Traes_6DL_569FCEEC5, Traes_6DL_59ABDD919, Traes_6DL_59DB06B9F, Traes_6DL_5A2D3F44B, Traes_6DL_5A6BA7845, Traes_6DL_5A74D7311, Traes_6DL_5A798493E, Traes_6DL_5AB1334AC, Traes_6DL_5B240331E, Traes_6DL_5D3264953, Traes_6DL_5E7B1EA4D, Traes_6DL_5EDB25BE1, Traes_6DL_5EE858F27, Traes_6DL_5F4133EF4, Traes_6DL_603E32A07, Traes_6DL_6053585B3, Traes_6DL_61AC6EC04,
Traes_6DL_61C3DF589, Traes_6DL_6286CEC01, Traes_6DL_638CCEE52, Traes_6DL_63F419296, Traes_6DL_64355F459, Traes_6DL_64573D0A6, Traes_6DL_647A6F4D9, Traes_6DL_6551C3F52, Traes_6DL_659014784, Traes_6DL_65F7E09D2, Traes_6DL_6682611A8, Traes_6DL_673DCB8DF, Traes_6DL_67E759393, Traes_6DL_6992E0D32, Traes_6DL_69C31FA81, Traes_6DL_6ACC2BB43, Traes_6DL_6B9E973BD, Traes_6DL_6BBA963FA, Traes_6DL_6CE682354, Traes_6DL_6EC763C47, Traes_6DL_6ECA1C65F, Traes_6DL_6ED88425D, Traes_6DL_6FAD063EE, Traes_6DL_709D2230C, Traes_6DL_70F5FEBAA,
Traes_6DL_72A70B0D8, Traes_6DL_72E1340D1, Traes_6DL_7307F9659, Traes_6DL_742047BBC, Traes_6DL_743B2910D, Traes_6DL_74673564D, Traes_6DL_75468CCAB, Traes_6DL_7626A87FF, Traes_6DL_766059215, Traes_6DL_776CE1DCC, Traes_6DL_77B01B237, Traes_6DL_7865543E0, Traes_6DL_788E0C8CE, Traes_6DL_799719FCA, Traes_6DL_79FE961B3, Traes_6DL_7E4EE095C, Traes_6DL_806A04366, Traes_6DL_816DA394F, Traes_6DL_8348C51D7, Traes_6DL_841501441, Traes_6DL_845E13FA0, Traes_6DL_850266B2A, Traes_6DL_85B22AED3, Traes_6DL_865644EC4, Traes_6DL_8716BB379,
Traes_6DL_882BC1812, Traes_6DL_88DFCF552, Traes_6DL_89E04DF8E, Traes_6DL_89F7A3672, Traes_6DL_8A1342D56, Traes_6DL_8B1038920, Traes_6DL_8C5C24A39, Traes_6DL_8D3AF7514, Traes_6DL_8D7836773, Traes_6DL_8E875620A, Traes_6DL_8F3A2A337, Traes_6DL_8FCA98FC5, Traes_6DL_901793D6D, Traes_6DL_91DCD2600, Traes_6DL_925C3305A, Traes_6DL_92B3B176F, Traes_6DL_94DCF0B70, Traes_6DL_95223E1E7, Traes_6DL_961B6AFC5, Traes_6DL_961C48C54, Traes_6DL_9E56AAB16, Traes_6DL_9E718A188, Traes_6DL_9F6A76C88, Traes_6DL_9FAEC67A9, Traes_6DL_A07757F7A,
Traes_6DL_A09DB479A, Traes_6DL_A0C32392A, Traes_6DL_A16ADEA1E, Traes_6DL_A2F962052, Traes_6DL_A3DCB5C33, Traes_6DL_A48AB792D, Traes_6DL_A4B41DF18, Traes_6DL_A4CE8D26B, Traes_6DL_A5632FEC5, Traes_6DL_A58F6461B, Traes_6DL_A59D05D1E, Traes_6DL_A5BB74488, Traes_6DL_A63CF8CEB, Traes_6DL_A744706DE, Traes_6DL_A7BAFAEC1, Traes_6DL_AAC9412D0, Traes_6DL_AAE181FC9, Traes_6DL_AB806B5E5, Traes_6DL_AC4A1AB13, Traes_6DL_AD480EAB0, Traes_6DL_AE18D6399, Traes_6DL_AEAA25502, Traes_6DL_AEAA255021, Traes_6DL_AED30EAE0, Traes_6DL_AF092963E,
Traes_6DL_AF5A93C83, Traes_6DL_AF7A7A45B, Traes_6DL_B01E3A7AA, Traes_6DL_B0992E578, Traes_6DL_B0C13F955, Traes_6DL_B117F7AC4, Traes_6DL_B28562893, Traes_6DL_B3D380E3B, Traes_6DL_B3E48A6B1, Traes_6DL_B3FFF94B1, Traes_6DL_B43123E8D, Traes_6DL_B52A6C84E, Traes_6DL_B564E88AB, Traes_6DL_B62FB0893, Traes_6DL_B78A92435, Traes_6DL_B7FB8A787, Traes_6DL_B8E1DF3CF, Traes_6DL_B9FE89D1E, Traes_6DL_BA5FBFD7E, Traes_6DL_BBCCD5C79, Traes_6DL_BC09F297D, Traes_6DL_BC3D89A7A, Traes_6DL_BC91B5A5E, Traes_6DL_BCE522BB4, Traes_6DL_BD49C3B26,
Traes_6DL_BE568336E, Traes_6DL_BFF2173C8, Traes_6DL_C060F1E91, Traes_6DL_C160E8CEF, Traes_6DL_C19D38605, Traes_6DL_C1AECCFF5, Traes_6DL_C20FB9D01, Traes_6DL_C318F67AD, Traes_6DL_C31C517B3, Traes_6DL_C348AA09E, Traes_6DL_C349A76E3, Traes_6DL_C3C1D4F54, Traes_6DL_C3FEE9DFF, Traes_6DL_C42964D93, Traes_6DL_C44F19089, Traes_6DL_C77D5A6DB, Traes_6DL_C8198CD4A, Traes_6DL_C8D810742, Traes_6DL_C95EE9941, Traes_6DL_C998EE8BE, Traes_6DL_C998EE8BE1, Traes_6DL_CBB68FB17, Traes_6DL_CC47E7142, Traes_6DL_CC4F209FA, Traes_6DL_CC87CFA38,
Traes_6DL_CE24C9379, Traes_6DL_CE6D0377D, Traes_6DL_CE7B6FA31, Traes_6DL_CEF5C41BD, Traes_6DL_CEF5C41BD1, Traes_6DL_CF7D4D7CA, Traes_6DL_CF98F2912, Traes_6DL_CFEE687CF, Traes_6DL_D07B8F23E, Traes_6DL_D0AEBD742, Traes_6DL_D0BE06357, Traes_6DL_D0F16DC8E, Traes_6DL_D12A6B069, Traes_6DL_D1B5EA05F, Traes_6DL_D1C1DBD34, Traes_6DL_D29E210A1, Traes_6DL_D3045C7CF, Traes_6DL_D365660F9, Traes_6DL_D396E3AE9, Traes_6DL_D3A3D1384, Traes_6DL_D3EA19F4E, Traes_6DL_D47B05368, Traes_6DL_D4F07976C, Traes_6DL_D735731A4, Traes_6DL_D76DC0E80,
Traes_6DL_D81C0C09C, Traes_6DL_D834C3B20, Traes_6DL_D86C86CEF, Traes_6DL_D8AC3074C, Traes_6DL_D8B55F1A3, Traes_6DL_D8C428186, Traes_6DL_D91E37517, Traes_6DL_D9A94A0F1, Traes_6DL_DAFBAB2AE, Traes_6DL_DB1546316, Traes_6DL_DBC111365, Traes_6DL_DBD2A14D3, Traes_6DL_DC91E760F, Traes_6DL_DCC989DA7, Traes_6DL_DD76DBF46, Traes_6DL_DF3058A59, Traes_6DL_DFDBE66F5, Traes_6DL_DFE355116, Traes_6DL_E14EF5011, Traes_6DL_E24A4B203, Traes_6DL_E31AB6EED, Traes_6DL_E4826359D, Traes_6DL_E4CEA355F, Traes_6DL_E5423261A, Traes_6DL_E6254AC97,
Traes_6DL_E6A9956C8, Traes_6DL_E7AB8D99E, Traes_6DL_E87FAA2F5, Traes_6DL_E9B722006, Traes_6DL_EAE50C5DD, Traes_6DL_EDD5AB66D, Traes_6DL_EEB5BD8A2, Traes_6DL_EEF0D4C9C, Traes_6DL_EEF108310, Traes_6DL_EF6D5D4FA, Traes_6DL_EFA5924E3, Traes_6DL_F101C7DB6, Traes_6DL_F1602E2D8, Traes_6DL_F16253948, Traes_6DL_F2299F127, Traes_6DL_F28CD5554, Traes_6DL_F48057867, Traes_6DL_F7F5E536B, Traes_6DL_F93CD32E9, Traes_6DL_F97581DC8, Traes_6DL_F97DA39AD, Traes_6DL_F9846B8D1, Traes_6DL_F9BA360E0, Traes_6DL_F9DC99106, Traes_6DL_FAD59E515,
Traes_6DL_FB8754E4C, Traes_6DL_FC24FE47B, Traes_6DL_FC95036E1, Traes_6DL_FD60D1003, Traes_6DL_FECA3FE13, Traes_6DS_0077155BE, Traes_6DS_014CFA8CB, Traes_6DS_02200F159, Traes_6DS_028E8FB33, Traes_6DS_0344ECC33, Traes_6DS_0360386B4, Traes_6DS_0370584F2, Traes_6DS_03958A769, Traes_6DS_0434EBBEA, Traes_6DS_0515A0974, Traes_6DS_07A62196E, Traes_6DS_08083F768, Traes_6DS_0A63BBC50, Traes_6DS_0AA8FD567, Traes_6DS_0ACE5E5F8, Traes_6DS_0DE729568, Traes_6DS_0F1335DA2, Traes_6DS_10AF3149F, Traes_6DS_10AF3149F1, Traes_6DS_1188E0036,
Traes_6DS_12D7C074E, Traes_6DS_15BC0DE00, Traes_6DS_18307F490, Traes_6DS_18D0266CD, Traes_6DS_18E7954D6, Traes_6DS_1CC9DD1EC, Traes_6DS_1CEB2385D, Traes_6DS_1DBF87531, Traes_6DS_204661A07, Traes_6DS_2128F09531, Traes_6DS_2249907AB, Traes_6DS_228E120CD, Traes_6DS_234FD9886, Traes_6DS_25C8DFAC0, Traes_6DS_262C70465, Traes_6DS_262C704651, Traes_6DS_262C704652, Traes_6DS_29D622C12, Traes_6DS_2B4DD9F90, Traes_6DS_2BBEF8CF4, Traes_6DS_2CF43465F, Traes_6DS_2ED8299A11, Traes_6DS_2F7EF47FD, Traes_6DS_3159FF128, Traes_6DS_319C3544F,
Traes_6DS_3237753C3, Traes_6DS_324A6471E, Traes_6DS_3322C12A0, Traes_6DS_36F208EBC, Traes_6DS_379A1EE8B, Traes_6DS_39F5B85EB, Traes_6DS_3B68FB2E1, Traes_6DS_3B68FB2E11, Traes_6DS_3B68FB2E12, Traes_6DS_3C90A938D, Traes_6DS_3D1A837E3, Traes_6DS_3E2DF5778, Traes_6DS_3F194116E, Traes_6DS_4092ABCFB, Traes_6DS_417CC478D, Traes_6DS_41E910FC2, Traes_6DS_425AC7525, Traes_6DS_436016F7E, Traes_6DS_4362C4E69, Traes_6DS_44B788E2B, Traes_6DS_458EE1895, Traes_6DS_475E04221, Traes_6DS_48337A953, Traes_6DS_49E3DF43C, Traes_6DS_4B08992E2,
Traes_6DS_4B55F4A4A, Traes_6DS_4B6FA4C1D, Traes_6DS_4C3311ED3, Traes_6DS_4CE89EE07, Traes_6DS_4E1ED9B0E, Traes_6DS_4EAAEFBB0, Traes_6DS_4EF69F6E8, Traes_6DS_50AE0D0A6, Traes_6DS_50E0A27BF, Traes_6DS_518266AF7, Traes_6DS_51B66DB37, Traes_6DS_521329326, Traes_6DS_52B19B019, Traes_6DS_5403983CC, Traes_6DS_545F22307, Traes_6DS_55643F0F6, Traes_6DS_564251296, Traes_6DS_569545CCF, Traes_6DS_573CAD5E0, Traes_6DS_59260A671, Traes_6DS_5CD55B199, Traes_6DS_5D692576D, Traes_6DS_5E4EF8DA7, Traes_6DS_5F7F45FD1, Traes_6DS_60700BD59,
Traes_6DS_61DE5CB14, Traes_6DS_63B599B15, Traes_6DS_660F78A23, Traes_6DS_66382DCB4, Traes_6DS_691A715BD, Traes_6DS_6975B51071, Traes_6DS_69F93C2C2, Traes_6DS_6C2C902AB, Traes_6DS_6E660008E, Traes_6DS_6FEF78A19, Traes_6DS_70FBAE6A7, Traes_6DS_722D920AF, Traes_6DS_72B4D1248, Traes_6DS_731D6507E, Traes_6DS_736C683F8, Traes_6DS_7430643D6, Traes_6DS_7579F00DA, Traes_6DS_77038429A, Traes_6DS_7801A44F0, Traes_6DS_7979B425D, Traes_6DS_7A9F4813D, Traes_6DS_7AEF89EBA, Traes_6DS_7B1B7058B, Traes_6DS_7CDD864C9, Traes_6DS_7E41AE965,
Traes_6DS_81AA78A29, Traes_6DS_82C5378A6, Traes_6DS_850F8193A, Traes_6DS_85DE163E1, Traes_6DS_863EF220D, Traes_6DS_86EE120E6, Traes_6DS_87D783E1C, Traes_6DS_87DB9A2F3, Traes_6DS_88358F26F, Traes_6DS_8864CC635, Traes_6DS_893F318A9, Traes_6DS_89CCF9552, Traes_6DS_8A0136580, Traes_6DS_8ECFF401E, Traes_6DS_8FBD67A01, Traes_6DS_8FC45CE34, Traes_6DS_90DF8DF85, Traes_6DS_92DA5EA68, Traes_6DS_9452342E3, Traes_6DS_9478A0499, Traes_6DS_96086C082, Traes_6DS_988893F1C, Traes_6DS_99DD4DA85, Traes_6DS_9A50A63A9, Traes_6DS_9A88867AD,
Traes_6DS_9A9B26465, Traes_6DS_9B68C1F2A, Traes_6DS_9E1F83202, Traes_6DS_9ED841904, Traes_6DS_9FA053DF8, Traes_6DS_A288F7084, Traes_6DS_A3249A153, Traes_6DS_A3B8C7F92, Traes_6DS_A535D19F7, Traes_6DS_A68DC61AF, Traes_6DS_A720DE7E0, Traes_6DS_A80BF9FB0, Traes_6DS_AA2D87617, Traes_6DS_AB60E61A1, Traes_6DS_AB7B103E6, Traes_6DS_AB8349722, Traes_6DS_AB999987D, Traes_6DS_AC29184D0, Traes_6DS_AC492645C, Traes_6DS_AC8D0D5AA, Traes_6DS_AD6AA9813, Traes_6DS_AFCDCF3F8, Traes_6DS_B25465C97, Traes_6DS_B36029F4D, Traes_6DS_B498AFDCA,
Traes_6DS_B73BE95F4, Traes_6DS_B7D1AFB40, Traes_6DS_B8C02D9BB, Traes_6DS_B8F70E63B, Traes_6DS_B9370DB9A, Traes_6DS_BCE24BE99, Traes_6DS_BDFEA01CE, Traes_6DS_BE35D657B, Traes_6DS_BE8B5E56D, Traes_6DS_BF460054E, Traes_6DS_BFC4E8660, Traes_6DS_C1F9EAF02, Traes_6DS_C2A3E8C51, Traes_6DS_C2E0F7B0F, Traes_6DS_C39051FF6, Traes_6DS_C3E4CCAAC, Traes_6DS_C4D93239C, Traes_6DS_C67DAF773, Traes_6DS_C67E0A030, Traes_6DS_C73A2C9BC, Traes_6DS_C8CCAAFEA, Traes_6DS_C9398DB9C, Traes_6DS_C99E36CB9, Traes_6DS_C9D764516, Traes_6DS_CA13407A0,
Traes_6DS_CA4C01DEF, Traes_6DS_CA5B2D6BC, Traes_6DS_CE6130A3F, Traes_6DS_D08295389, Traes_6DS_D1629A574, Traes_6DS_D1697BDF3, Traes_6DS_D41FE990E, Traes_6DS_D5C607D6F, Traes_6DS_D6AD8C3ED, Traes_6DS_D80CC31AC, Traes_6DS_DA192A59D, Traes_6DS_DABE8C075, Traes_6DS_DB325C573, Traes_6DS_DBAD2D828, Traes_6DS_DC698DBA3, Traes_6DS_DC8161635, Traes_6DS_DDBD7E4E1, Traes_6DS_DDBD7E4E11, Traes_6DS_DDBD7E4E12, Traes_6DS_DE865EA6D, Traes_6DS_DF1C09253, Traes_6DS_DF241FF21, Traes_6DS_DFD77F306, Traes_6DS_E0A326AEE, Traes_6DS_E3332AF0A,
Traes_6DS_E495A59D3, Traes_6DS_E49D00771, Traes_6DS_E4E9465AD, Traes_6DS_E569F3FC3, Traes_6DS_E6A0BE6CD, Traes_6DS_E6CCD9F0C, Traes_6DS_E7ACE0294, Traes_6DS_E897797AF, Traes_6DS_E9D8FA12F, Traes_6DS_EA270CD85, Traes_6DS_EAB8901AD, Traes_6DS_EB9F7BB23, Traes_6DS_ECF235F48, Traes_6DS_EF3C604B0, Traes_6DS_EFEBC476A, Traes_6DS_F03A2213C, Traes_6DS_F0FC6A475, Traes_6DS_F17781189, Traes_6DS_F25440411, Traes_6DS_F27ABC4B6, Traes_6DS_F359F2588, Traes_6DS_F56597DB3, Traes_6DS_F5907B97A, Traes_6DS_F6C7E588F, Traes_6DS_F7163BAC5,
Traes_6DS_F98476E09, Traes_6DS_F9E67A135, Traes_6DS_FA1F082FC, Traes_6DS_FA601B27D, Traes_6DS_FABB8D540, Traes_6DS_FCF76AD72, Traes_6DS_FD1509258, Traes_7AL_0079B785F, Traes_7AL_00B01AD13, Traes_7AL_017D12BD4, Traes_7AL_0245C6B4E, Traes_7AL_05AC81CDF, Traes_7AL_05FE74007, Traes_7AL_06156B4E1, Traes_7AL_09A36AAE41, Traes_7AL_09B72F6C1, Traes_7AL_0A6CD0C9D, Traes_7AL_0BCF482E8, Traes_7AL_0C1A06009, Traes_7AL_0C2D468F8, Traes_7AL_0C9BD31B2, Traes_7AL_0E00C4002, Traes_7AL_0E74302A6, Traes_7AL_0E9D7C1C8, Traes_7AL_0F3FF2D5C,
Traes_7AL_0F64506F6, Traes_7AL_1070DBD71, Traes_7AL_109B0B857, Traes_7AL_10CDA1C0B, Traes_7AL_112C7294C, Traes_7AL_118E89CA7, Traes_7AL_11A1B8B40, Traes_7AL_13357E3DA, Traes_7AL_1453BA604, Traes_7AL_1522CB55B, Traes_7AL_1784D5698, Traes_7AL_17DFF1FE8, Traes_7AL_17EF1FF01, Traes_7AL_18EE69735, Traes_7AL_18F7A4930, Traes_7AL_1A2E3CC90, Traes_7AL_1A2E3CC901, Traes_7AL_1A2E3CC902, Traes_7AL_1B5E79ADE, Traes_7AL_1BAB53DCE, Traes_7AL_1BC53C605, Traes_7AL_1C45A006F, Traes_7AL_1D1A5DBBC, Traes_7AL_1DEC86188, Traes_7AL_1F05FB37E,
Traes_7AL_1F9ADD0CA, Traes_7AL_219572879, Traes_7AL_21A57AB64, Traes_7AL_21EB0F3FA, Traes_7AL_2279551BA, Traes_7AL_22BBA29CE, Traes_7AL_2328547FB, Traes_7AL_233FD66F1, Traes_7AL_23AA36A1B, Traes_7AL_25850F96F, Traes_7AL_262C70465, Traes_7AL_28BE3C9DC, Traes_7AL_28DDB0C96, Traes_7AL_2B74F643C, Traes_7AL_2BCBDDF8C, Traes_7AL_2BD8D3641, Traes_7AL_2DA72F5C1, Traes_7AL_2E6812C87, Traes_7AL_2E6A52773, Traes_7AL_2F53FC860, Traes_7AL_304975395, Traes_7AL_30F5D9448, Traes_7AL_316D8D9F1, Traes_7AL_31F62D142, Traes_7AL_353A69D0F,
Traes_7AL_35E9A3E91, Traes_7AL_37A04DC59, Traes_7AL_395B2B431, Traes_7AL_3AFCA31C5, Traes_7AL_3B0FC6F2A, Traes_7AL_3BD403D4B, Traes_7AL_3C614133C, Traes_7AL_3F55C2BB5, Traes_7AL_3FF4A81EE, Traes_7AL_40260C234, Traes_7AL_4028323CA, Traes_7AL_40D9EB17E, Traes_7AL_410F225D7, Traes_7AL_41550A4C2, Traes_7AL_42231E70D, Traes_7AL_4436CD5BC, Traes_7AL_449A3E0C2, Traes_7AL_462A8AD8D, Traes_7AL_46EA905C1, Traes_7AL_47E292A21, Traes_7AL_4878FA904, Traes_7AL_48C81DE03, Traes_7AL_48C81DE031, Traes_7AL_4928C69B2, Traes_7AL_4A518CDE1,
Traes_7AL_4E53A141E, Traes_7AL_4F4A15171, Traes_7AL_4F7E3C872, Traes_7AL_504C89536, Traes_7AL_5226ABD76, Traes_7AL_5234502D3, Traes_7AL_52F3AE87C, Traes_7AL_547008091, Traes_7AL_55CE13B0E, Traes_7AL_568959636, Traes_7AL_57E2DD702, Traes_7AL_58009BF65, Traes_7AL_58429010B, Traes_7AL_599A9DBA6, Traes_7AL_59E732BDD, Traes_7AL_5AD2BD98D, Traes_7AL_5B57EF9FC, Traes_7AL_5BB4F681E, Traes_7AL_5BBAC2C7D, Traes_7AL_5C0CDCF36, Traes_7AL_5D4028AF1, Traes_7AL_5D8A7ACA8, Traes_7AL_5E1320A2B, Traes_7AL_5E8A63964, Traes_7AL_5FDCF3E64,
Traes_7AL_6054A85B8, Traes_7AL_60BC522E3, Traes_7AL_612AA01DC, Traes_7AL_6156A2EB6, Traes_7AL_627383CE9, Traes_7AL_630E05117, Traes_7AL_639740846, Traes_7AL_64AB34B7F, Traes_7AL_65A89094D, Traes_7AL_65EAA4F5F, Traes_7AL_66EE5D052, Traes_7AL_69042D747, Traes_7AL_6BEC325FA, Traes_7AL_6D67B292E, Traes_7AL_6FE06AFC3, Traes_7AL_70AB72DAE, Traes_7AL_717D7F018, Traes_7AL_71F10575E, Traes_7AL_725DE0FCC, Traes_7AL_74CC91D39, Traes_7AL_75E030C10, Traes_7AL_76159C6DA, Traes_7AL_78100D515, Traes_7AL_78288F981, Traes_7AL_7A572FF1F,
Traes_7AL_7A73E11E5, Traes_7AL_7B2017846, Traes_7AL_7B5BA5BB3, Traes_7AL_7D3147707, Traes_7AL_7E9DBFDC9, Traes_7AL_7F9BCAA1B, Traes_7AL_7FFADE56C, Traes_7AL_80F80A60B, Traes_7AL_82257D100, Traes_7AL_827CB1FF5, Traes_7AL_82F2A1CD5, Traes_7AL_843851AC9, Traes_7AL_8783C1471, Traes_7AL_87BB8252F, Traes_7AL_8895EDF48, Traes_7AL_88E62840F, Traes_7AL_89C78D2DA, Traes_7AL_89E0BA362, Traes_7AL_8AE350A91, Traes_7AL_8CA9432EA, Traes_7AL_8F5339EAC, Traes_7AL_8F9207D51, Traes_7AL_90BFDDFAE, Traes_7AL_9189BEDEB, Traes_7AL_9224302A9,
Traes_7AL_92413E81D, Traes_7AL_94488B0FD, Traes_7AL_94E986FD4, Traes_7AL_954EA6D48, Traes_7AL_955F54182, Traes_7AL_959534EDB, Traes_7AL_95C694398, Traes_7AL_968CDEFCB, Traes_7AL_979B94E75, Traes_7AL_9A816383E, Traes_7AL_9C04025B0, Traes_7AL_9C5630A4A, Traes_7AL_9D1BEACC0, Traes_7AL_9E16B3EFE, Traes_7AL_9ED6357DA, Traes_7AL_9F3DA9A7D, Traes_7AL_A17A9C1B0, Traes_7AL_A1CA3F782, Traes_7AL_A3E22A171, Traes_7AL_A48499922, Traes_7AL_A4B37019F, Traes_7AL_A553CD714, Traes_7AL_A6429C2D4, Traes_7AL_A6D712A88, Traes_7AL_A701098F8,
Traes_7AL_A75D5C56E, Traes_7AL_A7C5F0C23, Traes_7AL_AB00F8D69, Traes_7AL_AB7A2AB91, Traes_7AL_ACA11BE00, Traes_7AL_ACBD8E187, Traes_7AL_AF69B6853, Traes_7AL_AFF44715B, Traes_7AL_B046DA3CF, Traes_7AL_B0FB0AA55, Traes_7AL_B1E569AA8, Traes_7AL_B3856EBB0, Traes_7AL_B58112C48, Traes_7AL_B6B3EFAC6, Traes_7AL_B6F334692, Traes_7AL_B87F44A52, Traes_7AL_B951370C7, Traes_7AL_B951370C71, Traes_7AL_B9F16EA3E, Traes_7AL_BCF21E37C, Traes_7AL_BD8071DDC, Traes_7AL_BF051B001, Traes_7AL_BF383AC39, Traes_7AL_BFBB2AD1E, Traes_7AL_BFE442230,
Traes_7AL_C0DB55E98, Traes_7AL_C142F05C9, Traes_7AL_C27648A96, Traes_7AL_C3FEBECBC, Traes_7AL_C46F81BA5, Traes_7AL_C59F5E3BD, Traes_7AL_C77279230, Traes_7AL_C7B1C9E60, Traes_7AL_C84D25819, Traes_7AL_C8B8676F6, Traes_7AL_CC3DB1880, Traes_7AL_CEA9B770B, Traes_7AL_CECD85DD7, Traes_7AL_CF1B77832, Traes_7AL_CFA08D61C, Traes_7AL_D0C817957, Traes_7AL_D41925FB8, Traes_7AL_D4F3CA9A0, Traes_7AL_D7686F2CF, Traes_7AL_D86200BB1, Traes_7AL_D8FF3FF19, Traes_7AL_D92BCA15C, Traes_7AL_D93FEFFA4, Traes_7AL_D97958B6F, Traes_7AL_DB109AC89,
Traes_7AL_DB43A0ABE, Traes_7AL_DB7086A74, Traes_7AL_DBAE4ADC7, Traes_7AL_DD8BF58F7, Traes_7AL_E22C75A0B, Traes_7AL_E31C941C3, Traes_7AL_E375196AC, Traes_7AL_E38FE87AA, Traes_7AL_E55526D7C, Traes_7AL_E6BB1BB71, Traes_7AL_E71884754, Traes_7AL_E739C0A1A, Traes_7AL_E82B36EE2, Traes_7AL_E8A4B5B84, Traes_7AL_E92ABFC84, Traes_7AL_E931A7EBF, Traes_7AL_E9733B552, Traes_7AL_EAE52A86A, Traes_7AL_EC2DE4DFA, Traes_7AL_EC45CD21D, Traes_7AL_EFD897AFC, Traes_7AL_F046FDB9E, Traes_7AL_F0AD673E0, Traes_7AL_F4130651C, Traes_7AL_F445E67BB,
Traes_7AL_F4DEB83A8, Traes_7AL_F507A9C43, Traes_7AL_F5A9079A0, Traes_7AL_F760EF375, Traes_7AL_F9A606201, Traes_7AL_F9F75598F, Traes_7AL_FB3D3DE34, Traes_7AL_FBCAE4CF4, Traes_7AL_FC1672B98, Traes_7AL_FC7B2C8E0, Traes_7AL_FCA9B01AD, Traes_7AL_FD03D8A1D, Traes_7AL_FEF311A79, Traes_7AS_0093C6F86, Traes_7AS_017FB6A20, Traes_7AS_01C673190, Traes_7AS_0385BB755, Traes_7AS_03F466DDB, Traes_7AS_040F849A5, Traes_7AS_043A1271C, Traes_7AS_0696B899B, Traes_7AS_069A1FA77, Traes_7AS_06AF2175D, Traes_7AS_06F4121F8, Traes_7AS_083B62ECE,
Traes_7AS_090FDB9B1, Traes_7AS_093D10DDC, Traes_7AS_0B2600841, Traes_7AS_0BB13DD79, Traes_7AS_0BC3F8257, Traes_7AS_0BC9F8A59, Traes_7AS_0C4F461A6, Traes_7AS_0C5AE05BA, Traes_7AS_0C70395CB, Traes_7AS_0CD3B69E7, Traes_7AS_0DCB4D03F, Traes_7AS_0F019FB93, Traes_7AS_0F87AEFB8, Traes_7AS_10300DA90, Traes_7AS_1318B59D3, Traes_7AS_1380D4B05, Traes_7AS_15078CC8B, Traes_7AS_1589E2272, Traes_7AS_160EEE9A4, Traes_7AS_1751C4BBF, Traes_7AS_194E08043, Traes_7AS_19B961515, Traes_7AS_19CCA7976, Traes_7AS_1A0461728, Traes_7AS_1BC3A985D,
Traes_7AS_1C3E590B9, Traes_7AS_1C89ABBED, Traes_7AS_1C8FCFD61, Traes_7AS_1D3563E82, Traes_7AS_1D73606C3, Traes_7AS_1F7E9C01E, Traes_7AS_20F383D33, Traes_7AS_21C07E720, Traes_7AS_2233A1230, Traes_7AS_22A45FE8A, Traes_7AS_23D2CB8A0, Traes_7AS_2526F2242, Traes_7AS_262C70465, Traes_7AS_2831C6473, Traes_7AS_284C9E1A0, Traes_7AS_28F6458D3, Traes_7AS_2BF2F495C, Traes_7AS_2DF14471C, Traes_7AS_2E22E93D7, Traes_7AS_2EB9E44921, Traes_7AS_2FC05C50E, Traes_7AS_319963623, Traes_7AS_330661F08, Traes_7AS_333C143F9, Traes_7AS_33B69C96D,
Traes_7AS_34BC9D84C, Traes_7AS_34C289BBE, Traes_7AS_360247894, Traes_7AS_3682CE2EF, Traes_7AS_36E85FA63, Traes_7AS_375771130, Traes_7AS_376CD50EA, Traes_7AS_3985EF8D4, Traes_7AS_3A9266695, Traes_7AS_3ACEAEE81, Traes_7AS_3B66B513A, Traes_7AS_3BAA88E9E, Traes_7AS_3C8C1F91E, Traes_7AS_3D6C5F052, Traes_7AS_3E9300A81, Traes_7AS_3EF3641D1, Traes_7AS_3F1AB4611, Traes_7AS_3F398FC29, Traes_7AS_40217426D, Traes_7AS_402479BA7, Traes_7AS_408C3E0F7, Traes_7AS_40A7E18A6, Traes_7AS_428E6CEAE, Traes_7AS_43343E75E, Traes_7AS_44BA099C8,
Traes_7AS_44EF05D68, Traes_7AS_451074912, Traes_7AS_467914453, Traes_7AS_46FE8D63E, Traes_7AS_481E5E3D7, Traes_7AS_48E294724, Traes_7AS_48FCDA28E, Traes_7AS_4A7B4523E, Traes_7AS_4BB18C367, Traes_7AS_4BD66E7AA, Traes_7AS_4BEFBF96F, Traes_7AS_4C1B8D584, Traes_7AS_4CD4C9685, Traes_7AS_4D0A6A5A0, Traes_7AS_4D2997157, Traes_7AS_4DCBB9912, Traes_7AS_4DE0F499E, Traes_7AS_4E245584B, Traes_7AS_4E9AB3A15, Traes_7AS_502F489FC, Traes_7AS_503B57D77, Traes_7AS_52624DE36, Traes_7AS_54E479076, Traes_7AS_5642C761D, Traes_7AS_56E64A388,
Traes_7AS_584C9BC12, Traes_7AS_5A696D90A, Traes_7AS_5AC6B6A80, Traes_7AS_5B2A618A2, Traes_7AS_5D70E133C, Traes_7AS_5FFE13FFE, Traes_7AS_60F755E22, Traes_7AS_6398221B7, Traes_7AS_639FE7F61, Traes_7AS_63A57C3B7, Traes_7AS_64449CE5F, Traes_7AS_66F725BE8, Traes_7AS_683C52408, Traes_7AS_6858B0A26, Traes_7AS_6B305EB32, Traes_7AS_6D22E9F6C, Traes_7AS_6E4C4FD49, Traes_7AS_6EE1182D42, Traes_7AS_6F9B38A04, Traes_7AS_6FD40BD6F, Traes_7AS_6FD40BD6F1, Traes_7AS_6FD40BD6F2, Traes_7AS_7139B3F8E, Traes_7AS_714D2116D, Traes_7AS_7164B14C3,
Traes_7AS_71B4C13A6, Traes_7AS_7317CD058, Traes_7AS_732FDB7F5, Traes_7AS_7404ED04E, Traes_7AS_74AE4AC80, Traes_7AS_757104857, Traes_7AS_75F8B6DBE, Traes_7AS_779E8A5D2, Traes_7AS_781B697B2, Traes_7AS_7825A6BBB, Traes_7AS_79202B36B, Traes_7AS_7A237402A, Traes_7AS_7BF04E4E6, Traes_7AS_7CB882E81, Traes_7AS_7FBD690F3, Traes_7AS_8123257BA, Traes_7AS_81AE2D41B, Traes_7AS_82855404B, Traes_7AS_8336BE8C1, Traes_7AS_84DDD8FB3, Traes_7AS_8568856C1, Traes_7AS_884E046B9, Traes_7AS_887C5E8C5, Traes_7AS_8949B3B7E, Traes_7AS_8991045B3,
Traes_7AS_8A7C735A0, Traes_7AS_8E7623358, Traes_7AS_8F6CCF684, Traes_7AS_9122DBC44, Traes_7AS_949015F98, Traes_7AS_95E09D2FF, Traes_7AS_961F1236B, Traes_7AS_9671D35EF, Traes_7AS_9681C7837, Traes_7AS_96CEAC192, Traes_7AS_9703AD036, Traes_7AS_9721F970A, Traes_7AS_97CE22639, Traes_7AS_9819F7C48, Traes_7AS_9843346E7, Traes_7AS_98751AC12, Traes_7AS_988EC03B9, Traes_7AS_9891C3B5A, Traes_7AS_99EC8199F, Traes_7AS_9A759DD28, Traes_7AS_9A76C75E6, Traes_7AS_9AADF9399, Traes_7AS_9AEB6EE93, Traes_7AS_9BF829BBF, Traes_7AS_9C283FE66,
Traes_7AS_9C66A3714, Traes_7AS_9C84615EC, Traes_7AS_9D057AD42, Traes_7AS_9E8A814C2, Traes_7AS_9FD687625, Traes_7AS_A02F44C03, Traes_7AS_A05CA5802, Traes_7AS_A0F81D4C9, Traes_7AS_A286FFCCC, Traes_7AS_A36F1C962, Traes_7AS_A47100451, Traes_7AS_A64AACA77, Traes_7AS_A673CD574, Traes_7AS_A6F7A75B9, Traes_7AS_A70A185F1, Traes_7AS_A76DA5B22, Traes_7AS_A7B19B38F, Traes_7AS_A7DF7768E, Traes_7AS_A80BE362A, Traes_7AS_A84ABE6EF, Traes_7AS_AA598441C, Traes_7AS_ABDAEB668, Traes_7AS_ADA1F67FF, Traes_7AS_ADA694FCE, Traes_7AS_AE6E00849,
Traes_7AS_B01AB4E80, Traes_7AS_B02ACB9E8, Traes_7AS_B02BB100C, Traes_7AS_B210FF5FA, Traes_7AS_B2F0AB564, Traes_7AS_B39DF1E58, Traes_7AS_B4593FBFF, Traes_7AS_B54CE2C73, Traes_7AS_B57A441E21, Traes_7AS_B58AE015C, Traes_7AS_B5A965B6D, Traes_7AS_B5C8D90A5, Traes_7AS_B60BC1735, Traes_7AS_B77C9DE4D, Traes_7AS_B8B7D3BF9, Traes_7AS_B997C674E, Traes_7AS_BBE386C09, Traes_7AS_BBF20AC5E, Traes_7AS_BC3927933, Traes_7AS_BD89877A1, Traes_7AS_BE2AA7ACB, Traes_7AS_BF10E1F9C, Traes_7AS_C3138D7E5, Traes_7AS_C3DAAB151, Traes_7AS_C4D2A06AC,
Traes_7AS_C6174EDE0, Traes_7AS_C63441B1D, Traes_7AS_C764FF7FE, Traes_7AS_C7B0B52DC, Traes_7AS_C8CA20C04, Traes_7AS_C960D6E11, Traes_7AS_C9C8CB3B2, Traes_7AS_CA1B9CF9C, Traes_7AS_CC1A823C5, Traes_7AS_CD71E1810, Traes_7AS_CDF98F11F, Traes_7AS_CDF98F11F1, Traes_7AS_CF83EC708, Traes_7AS_CFBD7725E, Traes_7AS_D137BB1F6, Traes_7AS_D1F07CD6B, Traes_7AS_D208644F3, Traes_7AS_D38C09B83, Traes_7AS_D43C03BC6, Traes_7AS_D4796D360, Traes_7AS_D4F03387A, Traes_7AS_D53D35655, Traes_7AS_D744F246D, Traes_7AS_D82535FA6, Traes_7AS_D8BC82BB2,
Traes_7AS_D9B12D3E9, Traes_7AS_DAD2BBF87, Traes_7AS_DAEA48E2C, Traes_7AS_DBF833006, Traes_7AS_DC435B8BD, Traes_7AS_DD0B7AB0A, Traes_7AS_DD83489CE, Traes_7AS_DECB8080D, Traes_7AS_DFAF9B882, Traes_7AS_E01C5BF0A, Traes_7AS_E0411A453, Traes_7AS_E13038BA8, Traes_7AS_E14E2CD4B, Traes_7AS_E16E3C720, Traes_7AS_E4FE2B4EF, Traes_7AS_E5C188276, Traes_7AS_E66C3CC1B, Traes_7AS_E8E92285C, Traes_7AS_EACFD92AA, Traes_7AS_EB215499B, Traes_7AS_ECBB6F731, Traes_7AS_ECE4D9470, Traes_7AS_ECE4D94701, Traes_7AS_ECE4D94702, Traes_7AS_EDD0BBEFC,
Traes_7AS_EDFB9AC0D, Traes_7AS_EE36B7828, Traes_7AS_EE36B78281, Traes_7AS_EF3448F91, Traes_7AS_EF42EFE34, Traes_7AS_EFCB3AD17, Traes_7AS_F139D99CF, Traes_7AS_F15CD856D, Traes_7AS_F425177D8, Traes_7AS_F451D6691, Traes_7AS_F46AC277B, Traes_7AS_F4E37E481, Traes_7AS_F5102FC6C, Traes_7AS_F69BFB93E, Traes_7AS_F6D17C029, Traes_7AS_F7242A790, Traes_7AS_F9A16EC34, Traes_7AS_F9C6EBD97, Traes_7AS_F9E61753D, Traes_7AS_FAC84FE90, Traes_7AS_FB1ED87EF, Traes_7AS_FB4C9848D, Traes_7AS_FC0A3A1AC, Traes_7AS_FC1D893EB, Traes_7AS_FC70C2546,
Traes_7AS_FD974A17F, Traes_7AS_FE1EDFC3A, Traes_7AS_FE3CF7877, Traes_7AS_FFA145407, Traes_7BL_00C755237, Traes_7BL_02F1F25DC, Traes_7BL_0318DACA4, Traes_7BL_03672735D, Traes_7BL_03741F576, Traes_7BL_040B5C4F5, Traes_7BL_0459A249B, Traes_7BL_07C4E8081, Traes_7BL_07CC0B6EF, Traes_7BL_089B1D980, Traes_7BL_08D9261DD, Traes_7BL_096916DC5, Traes_7BL_099A35098, Traes_7BL_0A23DDDE5, Traes_7BL_0B2E7C982, Traes_7BL_0B2FC8CB3, Traes_7BL_0CB2E0275, Traes_7BL_0D304B038, Traes_7BL_0D3422654, Traes_7BL_0D3B2A96A, Traes_7BL_0E8E82BD4
